Urea cycle in Galleria mellonella

Class: Nitrogen metabolism. Proteins placed by automatic annotation (unreviewed entries).

Other members. Genes: LOC113522536 (A0A6J1X345)
